# Fatty acid biosynthesis - Buteo buteo (common buzzard)
KEGG pathway bbut00061
Organism: Buteo buteo (common buzzard) (Eukaryotes > Animals > Birds > Accipitriformes)
Genes are placed on KEGG's reference pathway by orthology. The organism may not use every step.
Only part of this genome's gene assignments is listed here.
Class: Metabolism > Lipid metabolism

## Fatty acid biosynthesis, elongation (module M00083, complete in this genome)
(1) Acetyl-[acyl-carrier protein] + Malonyl-[acyl-carrier protein] => Acetoacetyl-[acp]. Acetyl-[acyl-carrier protein] + Malonyl-[acyl-carrier protein] <=> Acetoacetyl-[acp] + CO2 + Acyl-carrier protein (R04355, EC 2.3.1.179, 2.3.1.85). Catalysed by fatty acid synthase, animal type: FASN (142038574); 3-oxoacyl-[acyl-carrier-protein] synthase II: OXSM (142042545).
(2) Acetoacetyl-[acp] <=> (3R)-3-Hydroxybutanoyl-[acyl-carrier protein]. (3R)-3-Hydroxybutanoyl-[acyl-carrier protein] + NADP+ <=> Acetoacetyl-[acp] + NADPH + H+ (R04533, EC 2.3.1.85, 1.1.1.-). Catalysed by fatty acid synthase, animal type: FASN; carbonyl reductase 4 / 3-oxoacyl-[acyl-carrier protein] reductase beta subunit: CBR4 (142031397).
(3) (3R)-3-Hydroxybutanoyl-[acyl-carrier protein] <=> But-2-enoyl-[acyl-carrier protein]. (3R)-3-Hydroxybutanoyl-[acyl-carrier protein] <=> But-2-enoyl-[acyl-carrier protein] + H2O (R04428, EC 2.3.1.85, 4.2.1.-). Catalysed by fatty acid synthase, animal type: FASN; 3-hydroxyacyl-thioester dehydratase, animal type: HTD2 (142042936).
(4) But-2-enoyl-[acyl-carrier protein] <=> Butyryl-[acp]. Butyryl-[acp] + NADP+ <=> But-2-enoyl-[acyl-carrier protein] + NADPH + H+ (R04430, EC 2.3.1.85, 1.3.1.-). Catalysed by fatty acid synthase, animal type: FASN; mitochondrial enoyl-[acyl-carrier protein] reductase / trans-2-enoyl-CoA reductase: MECR (142040191).
(5) Butyryl-[acp] + Malonyl-[acyl-carrier protein] => 3-Oxohexanoyl-[acp]. Butyryl-[acp] + Malonyl-[acyl-carrier protein] <=> 3-Oxohexanoyl-[acp] + CO2 + Acyl-carrier protein (R04952, EC 2.3.1.179, 2.3.1.85). Catalysed by fatty acid synthase, animal type: FASN; 3-oxoacyl-[acyl-carrier-protein] synthase II: OXSM.
(6) 3-Oxohexanoyl-[acp] <=> (3R)-3-Hydroxyhexanoyl-[acyl-carrier protein]. (3R)-3-Hydroxyhexanoyl-[acyl-carrier protein] + NADP+ <=> 3-Oxohexanoyl-[acp] + NADPH + H+ (R04953, EC 2.3.1.85, 1.1.1.-). Catalysed by fatty acid synthase, animal type: FASN; carbonyl reductase 4 / 3-oxoacyl-[acyl-carrier protein] reductase beta subunit: CBR4.
(7) (3R)-3-Hydroxyhexanoyl-[acyl-carrier protein] <=> trans-Hex-2-enoyl-[acp]. (3R)-3-Hydroxyhexanoyl-[acyl-carrier protein] <=> trans-Hex-2-enoyl-[acp] + H2O (R04954, EC 2.3.1.85, 4.2.1.-). Catalysed by fatty acid synthase, animal type: FASN; 3-hydroxyacyl-thioester dehydratase, animal type: HTD2.
(8) trans-Hex-2-enoyl-[acp] <=> Hexanoyl-[acp]. Hexanoyl-[acp] + NADP+ <=> trans-Hex-2-enoyl-[acp] + NADPH + H+ (R04956, EC 2.3.1.85, 1.3.1.-). Catalysed by fatty acid synthase, animal type: FASN; mitochondrial enoyl-[acyl-carrier protein] reductase / trans-2-enoyl-CoA reductase: MECR.
(9) Hexanoyl-[acp] + Malonyl-[acyl-carrier protein] => 3-Oxooctanoyl-[acp]. Hexanoyl-[acp] + Malonyl-[acyl-carrier protein] <=> 3-Oxooctanoyl-[acp] + CO2 + Acyl-carrier protein (R04957, EC 2.3.1.179, 2.3.1.85). Catalysed by fatty acid synthase, animal type: FASN; 3-oxoacyl-[acyl-carrier-protein] synthase II: OXSM.
(10) 3-Oxooctanoyl-[acp] <=> (3R)-3-Hydroxyoctanoyl-[acyl-carrier protein]. (3R)-3-Hydroxyoctanoyl-[acyl-carrier protein] + NADP+ <=> 3-Oxooctanoyl-[acp] + NADPH + H+ (R04536, EC 2.3.1.85, 1.1.1.-). Catalysed by fatty acid synthase, animal type: FASN; carbonyl reductase 4 / 3-oxoacyl-[acyl-carrier protein] reductase beta subunit: CBR4.
(11) (3R)-3-Hydroxyoctanoyl-[acyl-carrier protein] <=> trans-Oct-2-enoyl-[acp]. (3R)-3-Hydroxyoctanoyl-[acyl-carrier protein] <=> trans-Oct-2-enoyl-[acp] + H2O (R04537, EC 2.3.1.85, 4.2.1.-). Catalysed by fatty acid synthase, animal type: FASN; 3-hydroxyacyl-thioester dehydratase, animal type: HTD2.
(12) trans-Oct-2-enoyl-[acp] <=> Octanoyl-[acp]. Octanoyl-[acp] + NADP+ <=> trans-Oct-2-enoyl-[acp] + NADPH + H+ (R04959, EC 2.3.1.85, 1.3.1.-). Catalysed by fatty acid synthase, animal type: FASN; mitochondrial enoyl-[acyl-carrier protein] reductase / trans-2-enoyl-CoA reductase: MECR.
(13) Octanoyl-[acp] + Malonyl-[acyl-carrier protein] => 3-Oxodecanoyl-[acp]. Octanoyl-[acp] + Malonyl-[acyl-carrier protein] <=> 3-Oxodecanoyl-[acp] + CO2 + Acyl-carrier protein (R04960, EC 2.3.1.179, 2.3.1.85). Catalysed by fatty acid synthase, animal type: FASN; 3-oxoacyl-[acyl-carrier-protein] synthase II: OXSM.
(14) 3-Oxodecanoyl-[acp] <=> (3R)-3-Hydroxydecanoyl-[acyl-carrier protein]. (3R)-3-Hydroxydecanoyl-[acyl-carrier protein] + NADP+ <=> 3-Oxodecanoyl-[acp] + NADPH (R04534, EC 2.3.1.85, 1.1.1.-). Catalysed by fatty acid synthase, animal type: FASN; carbonyl reductase 4 / 3-oxoacyl-[acyl-carrier protein] reductase beta subunit: CBR4.
(15) (3R)-3-Hydroxydecanoyl-[acyl-carrier protein] <=> trans-Dec-2-enoyl-[acp]. (3R)-3-Hydroxydecanoyl-[acyl-carrier protein] <=> trans-Dec-2-enoyl-[acp] + H2O (R04535, EC 2.3.1.85, 4.2.1.-). Catalysed by fatty acid synthase, animal type: FASN; 3-hydroxyacyl-thioester dehydratase, animal type: HTD2.
(16) trans-Dec-2-enoyl-[acp] <=> Decanoyl-[acp]. Decanoyl-[acp] + NADP+ <=> trans-Dec-2-enoyl-[acp] + NADPH + H+ (R04962, EC 2.3.1.85, 1.3.1.-). Catalysed by fatty acid synthase, animal type: FASN; mitochondrial enoyl-[acyl-carrier protein] reductase / trans-2-enoyl-CoA reductase: MECR.
(17) Decanoyl-[acp] + Malonyl-[acyl-carrier protein] => 3-Oxododecanoyl-[acp]. Decanoyl-[acp] + Malonyl-[acyl-carrier protein] <=> 3-Oxododecanoyl-[acp] + CO2 + Acyl-carrier protein (R04963, EC 2.3.1.179, 2.3.1.85). Catalysed by fatty acid synthase, animal type: FASN; 3-oxoacyl-[acyl-carrier-protein] synthase II: OXSM.
(18) 3-Oxododecanoyl-[acp] <=> (3R)-3-Hydroxydodecanoyl-[acyl-carrier protein]. (3R)-3-Hydroxydodecanoyl-[acyl-carrier protein] + NADP+ <=> 3-Oxododecanoyl-[acp] + NADPH + H+ (R04964, EC 2.3.1.85, 1.1.1.-). Catalysed by fatty acid synthase, animal type: FASN; carbonyl reductase 4 / 3-oxoacyl-[acyl-carrier protein] reductase beta subunit: CBR4.
(19) (3R)-3-Hydroxydodecanoyl-[acyl-carrier protein] <=> trans-Dodec-2-enoyl-[acp]. (3R)-3-Hydroxydodecanoyl-[acyl-carrier protein] <=> trans-Dodec-2-enoyl-[acp] + H2O (R04965, EC 2.3.1.85, 4.2.1.-). Catalysed by fatty acid synthase, animal type: FASN; 3-hydroxyacyl-thioester dehydratase, animal type: HTD2.
(20) trans-Dodec-2-enoyl-[acp] <=> Dodecanoyl-[acyl-carrier protein]. Dodecanoyl-[acyl-carrier protein] + NADP+ <=> trans-Dodec-2-enoyl-[acp] + NADPH + H+ (R04725, EC 2.3.1.85, 1.3.1.-). Catalysed by fatty acid synthase, animal type: FASN; mitochondrial enoyl-[acyl-carrier protein] reductase / trans-2-enoyl-CoA reductase: MECR.
(21) Dodecanoyl-[acyl-carrier protein] + Malonyl-[acyl-carrier protein] => 3-Oxotetradecanoyl-[acp]. Dodecanoyl-[acyl-carrier protein] + Malonyl-[acyl-carrier protein] <=> 3-Oxotetradecanoyl-[acp] + CO2 + Acyl-carrier protein (R04726, EC 2.3.1.179, 2.3.1.85). Catalysed by fatty acid synthase, animal type: FASN; 3-oxoacyl-[acyl-carrier-protein] synthase II: OXSM.
(22) 3-Oxotetradecanoyl-[acp] <=> (3R)-3-Hydroxytetradecanoyl-[acyl-carrier protein]. (3R)-3-Hydroxytetradecanoyl-[acyl-carrier protein] + NADP+ <=> 3-Oxotetradecanoyl-[acp] + NADPH + H+ (R04566, EC 2.3.1.85, 1.1.1.-). Catalysed by fatty acid synthase, animal type: FASN; carbonyl reductase 4 / 3-oxoacyl-[acyl-carrier protein] reductase beta subunit: CBR4.
(23) (3R)-3-Hydroxytetradecanoyl-[acyl-carrier protein] <=> trans-Tetradec-2-enoyl-[acp]. (3R)-3-Hydroxytetradecanoyl-[acyl-carrier protein] <=> trans-Tetradec-2-enoyl-[acp] + H2O (R04568, EC 2.3.1.85, 4.2.1.-). Catalysed by fatty acid synthase, animal type: FASN; 3-hydroxyacyl-thioester dehydratase, animal type: HTD2.
(24) trans-Tetradec-2-enoyl-[acp] <=> Tetradecanoyl-[acp]. Tetradecanoyl-[acp] + NADP+ <=> trans-Tetradec-2-enoyl-[acp] + NADPH + H+ (R04967, EC 2.3.1.85, 1.3.1.-). Catalysed by fatty acid synthase, animal type: FASN; mitochondrial enoyl-[acyl-carrier protein] reductase / trans-2-enoyl-CoA reductase: MECR.
(25) Tetradecanoyl-[acp] + Malonyl-[acyl-carrier protein] => 3-Oxohexadecanoyl-[acp]. Tetradecanoyl-[acp] + Malonyl-[acyl-carrier protein] <=> 3-Oxohexadecanoyl-[acp] + CO2 + Acyl-carrier protein (R04968, EC 2.3.1.179, 2.3.1.85). Catalysed by fatty acid synthase, animal type: FASN; 3-oxoacyl-[acyl-carrier-protein] synthase II: OXSM.
(26) 3-Oxohexadecanoyl-[acp] <=> (3R)-3-Hydroxypalmitoyl-[acyl-carrier protein]. (3R)-3-Hydroxypalmitoyl-[acyl-carrier protein] + NADP+ <=> 3-Oxohexadecanoyl-[acp] + NADPH + H+ (R04543, EC 2.3.1.85, 1.1.1.-). Catalysed by fatty acid synthase, animal type: FASN; carbonyl reductase 4 / 3-oxoacyl-[acyl-carrier protein] reductase beta subunit: CBR4.
(27) (3R)-3-Hydroxypalmitoyl-[acyl-carrier protein] <=> trans-Hexadec-2-enoyl-[acp]. (3R)-3-Hydroxypalmitoyl-[acyl-carrier protein] <=> trans-Hexadec-2-enoyl-[acp] + H2O (R04544, EC 2.3.1.85, 4.2.1.-). Catalysed by fatty acid synthase, animal type: FASN; 3-hydroxyacyl-thioester dehydratase, animal type: HTD2.
(28) trans-Hexadec-2-enoyl-[acp] <=> Hexadecanoyl-[acp]. Hexadecanoyl-[acp] + NADP+ <=> trans-Hexadec-2-enoyl-[acp] + NADPH + H+ (R04970, EC 2.3.1.85, 1.3.1.-). Catalysed by fatty acid synthase, animal type: FASN; mitochondrial enoyl-[acyl-carrier protein] reductase / trans-2-enoyl-CoA reductase: MECR.

## Fatty acid biosynthesis, initiation (module M00082, complete in this genome)
(1) Acetyl-CoA <=> Malonyl-CoA. ATP + Acetyl-CoA + HCO3- <=> ADP + Orthophosphate + Malonyl-CoA (R00742, EC 6.4.1.2). Catalysed by acetyl-CoA carboxylase / biotin carboxylase 2: ACACB (142037137); acetyl-CoA carboxylase / biotin carboxylase 1: ACACA (142033205).
(2) Malonyl-CoA => Malonyl-[acyl-carrier protein]. Malonyl-CoA + Acyl-carrier protein <=> CoA + Malonyl-[acyl-carrier protein] (R01626, EC 2.3.1.85). Catalysed by fatty acid synthase, animal type: FASN.
(3) From the substrate of step 1: Acetyl-CoA => Acetyl-[acyl-carrier protein]. Acetyl-CoA + Acyl-carrier protein <=> CoA + Acetyl-[acyl-carrier protein] (R01624, EC 2.3.1.85). Catalysed by fatty acid synthase, animal type: FASN.
(4) Acetyl-[acyl-carrier protein] + Malonyl-[acyl-carrier protein] => Acetoacetyl-[acp]. Reaction R04355 (FASN, OXSM), as in step 1 of module M00083.

## Further reactions
* Hexadecanoic acid => Palmitoyl-CoA. ATP + Hexadecanoic acid + CoA <=> AMP + Palmitoyl-CoA + Diphosphate (R01280, EC 6.2.1.3). Catalysed by long-chain-fatty-acid---CoA ligase: ACSL5 (142030356), ACSL1 (142031000), ACSL3 (142032783), ACSL4 (142043084), ACSL6 (142044170); long-chain-fatty-acid---CoA ligase: ACSBG2 (142035733), ACSBG1 (142039182).
* Acyl-[acyl-carrier protein] + Malonyl-[acyl-carrier protein] => 3-Oxoacyl-[acyl-carrier protein]. Acyl-[acyl-carrier protein] + Malonyl-[acyl-carrier protein] <=> 3-Oxoacyl-[acyl-carrier protein] + CO2 + Acyl-carrier protein (R02768, EC 2.3.1.179). Catalysed by 3-oxoacyl-[acyl-carrier-protein] synthase II: OXSM.
* 3-Oxoacyl-[acyl-carrier protein] <=> (3R)-3-Hydroxyacyl-[acyl-carrier protein]. (3R)-3-Hydroxyacyl-[acyl-carrier protein] + NADP+ <=> 3-Oxoacyl-[acyl-carrier protein] + NADPH + H+ (R02767, EC 1.1.1.-). Catalysed by carbonyl reductase 4 / 3-oxoacyl-[acyl-carrier protein] reductase beta subunit: CBR4.
* (3R)-3-Hydroxyacyl-[acyl-carrier protein] <=> trans-2,3-Dehydroacyl-[acyl-carrier protein]. (3R)-3-Hydroxyacyl-[acyl-carrier protein] <=> trans-2,3-Dehydroacyl-[acyl-carrier protein] + H2O (R10208, EC 4.2.1.-). Catalysed by 3-hydroxyacyl-thioester dehydratase, animal type: HTD2.
* trans-2,3-Dehydroacyl-[acyl-carrier protein] <=> Acyl-[acyl-carrier protein]. Acyl-[acyl-carrier protein] + NADP+ <=> trans-2,3-Dehydroacyl-[acyl-carrier protein] + NADPH + H+ (R01404, EC 1.3.1.-). Catalysed by fatty acid synthase, animal type: FASN; mitochondrial enoyl-[acyl-carrier protein] reductase / trans-2-enoyl-CoA reductase: MECR.
* Hexadecanoyl-[acp] + Malonyl-[acyl-carrier protein] => 3-Oxostearoyl-[acp]. Hexadecanoyl-[acp] + Malonyl-[acyl-carrier protein] <=> 3-Oxostearoyl-[acp] + Acyl-carrier protein + CO2 (R07762, EC 2.3.1.179). Catalysed by 3-oxoacyl-[acyl-carrier-protein] synthase II: OXSM.
* Octanoyl-[acp] => Octanoic acid. Octanoyl-[acp] + H2O <=> Acyl-carrier protein + Octanoic acid (R08157, EC 3.1.2.21). Catalysed by medium-chain acyl-[acyl-carrier-protein] hydrolase: OLAH (142037448).
* Decanoyl-[acp] => Decanoic acid. Decanoyl-[acp] + H2O <=> Acyl-carrier protein + Decanoic acid (R08158, EC 3.1.2.21). Catalysed by medium-chain acyl-[acyl-carrier-protein] hydrolase: OLAH.
* Dodecanoyl-[acyl-carrier protein] => Dodecanoic acid. Dodecanoyl-[acyl-carrier protein] + H2O <=> Acyl-carrier protein + Dodecanoic acid (R04014, EC 3.1.2.21). Catalysed by medium-chain acyl-[acyl-carrier-protein] hydrolase: OLAH.
* Tetradecanoyl-[acp] => Tetradecanoic acid. Tetradecanoyl-[acp] + H2O <=> Acyl-carrier protein + Tetradecanoic acid (R08159, EC 3.1.2.14). Catalysed by fatty acid synthase, animal type: FASN.
* Hexadecanoyl-[acp] => Hexadecanoic acid. Hexadecanoyl-[acp] + H2O <=> Acyl-carrier protein + Hexadecanoic acid (R01706, EC 2.3.1.85). Catalysed by fatty acid synthase, animal type: FASN.
* Malonyl-CoA + Acetyl-CoA => Long-chain fatty acid. Acetyl-CoA + n Malonyl-CoA + 2n NADPH + 2n H+ <=> Long-chain fatty acid + n CO2 + 2n NADP+ + (n+1) CoA + n H2O (R05188, EC 2.3.1.85). Catalysed by fatty acid synthase, animal type: FASN.
* Long-chain fatty acid => Long-chain acyl-CoA. ATP + Long-chain fatty acid + CoA <=> AMP + Diphosphate + Long-chain acyl-CoA (R00390, EC 6.2.1.3). Catalysed by long-chain-fatty-acid---CoA ligase: ACSL5, ACSL1, ACSL3, ACSL4, ACSL6; long-chain-fatty-acid---CoA ligase: ACSBG2, ACSBG1.
* Malonate => Malonyl-CoA. ATP + Malonate + CoA <=> AMP + Diphosphate + Malonyl-CoA (R12300, EC 6.2.1.76, 6.2.1.-). Catalysed by malonyl-CoA/methylmalonyl-CoA synthetase: ACSF3 (142036548).
* Long-chain acyl-[acyl-carrier protein] => Long-chain fatty acid. Long-chain acyl-[acyl-carrier protein] + H2O <=> Acyl-carrier protein + Long-chain fatty acid (R12329, EC 3.1.2.21). Catalysed by medium-chain acyl-[acyl-carrier-protein] hydrolase: OLAH.

## Other genes on the map
* HSD17B8 (142026267): 17beta-estradiol 17-dehydrogenase / 3alpha(17beta)-hydroxysteroid dehydrogenase (NAD+) / 3-oxoacyl-[acyl-carrier protein] reductase alpha subunit [K13370; EC 1.1.1.62, 1.1.1.239]

## Modules complete in this genome
* beta-Oxidation, acyl-CoA synthesis (M00086)
* Fatty acid biosynthesis, initiation (M00082)
* Fatty acid biosynthesis, elongation (M00083)
